# Protein translocation > endoplasmic reticulum > co-translational insertion system > Sec61 subcomplex > subunit gamma

Organism: Oryza sativa ssp. japonica
Source: MapMan bin assignment (PLAZA 5.0)

Genes assigned to this bin (2):
- LOC4341707 (protein transport protein Sec61 subunit gamma-like)
- LOC4328492 (protein transport protein Sec61 subunit gamma-like)

Identifier: 23.3.1.3.3
Parent bin: Protein translocation > endoplasmic reticulum > co-translational insertion system > Sec61 subcomplex
